A KEGG organism pathway
Organism: Quillaja saponaria (soapbark tree) (Eukaryotes > Plants > Eudicots > Quillaja family)
Projected from a reference pathway through KEGG orthologs, so not all of it need apply to this organism.

[Reaction sequence 1]
1. 1D-myo-Inositol 1,3,4-trisphosphate => 1D-myo-Inositol 1,3,4,6-tetrakisphosphate. ATP + 1D-myo-Inositol 1,3,4-trisphosphate <=> ADP + 1D-myo-Inositol 1,3,4,6-tetrakisphosphate (R03429, EC 2.7.1.159). Catalysed by inositol-1,3,4-trisphosphate 5/6-kinase / inositol-tetrakisphosphate 1-kinase: O6P43_025140, O6P43_011850, O6P43_030865, O6P43_031156, O6P43_015457, O6P43_022709, O6P43_033338; inositol-1,3,4-trisphosphate 5/6-kinase: O6P43_023723, O6P43_002495.
2. 1D-myo-Inositol 1,3,4,6-tetrakisphosphate => 1D-myo-Inositol 1,3,4,5,6-pentakisphosphate. ATP + 1D-myo-Inositol 1,3,4,6-tetrakisphosphate <=> ADP + 1D-myo-Inositol 1,3,4,5,6-pentakisphosphate (R03478, EC 2.7.1.140). Catalysed by inositol-polyphosphate multikinase: O6P43_020727, O6P43_014478.
3. 1D-myo-Inositol 1,3,4,5,6-pentakisphosphate => Phytic acid. Phytic acid + ADP <=> 1D-myo-Inositol 1,3,4,5,6-pentakisphosphate + ATP (R05202, EC 2.7.1.158). Catalysed by inositol-pentakisphosphate 2-kinase: O6P43_018603, O6P43_016200.

[Reaction sequence 2 (genes listed for only part of it)]
1. 1-Phosphatidyl-D-myo-inositol => 1-Phosphatidyl-1D-myo-inositol 4-phosphate. ATP + 1-Phosphatidyl-D-myo-inositol <=> ADP + 1-Phosphatidyl-1D-myo-inositol 4-phosphate (R03361, EC 2.7.1.67). Catalysed by phosphatidylinositol 4-kinase A: O6P43_001920, O6P43_011619; phosphatidylinositol 4-kinase B: O6P43_030338, O6P43_023366.
2. 1-Phosphatidyl-1D-myo-inositol 4-phosphate => 1-Phosphatidyl-D-myo-inositol 4,5-bisphosphate. ATP + 1-Phosphatidyl-1D-myo-inositol 4-phosphate <=> ADP + 1-Phosphatidyl-D-myo-inositol 4,5-bisphosphate (R03469, EC 2.7.1.68). Catalysed by 1-phosphatidylinositol-4-phosphate 5-kinase: O6P43_017720, O6P43_010059, O6P43_010234, O6P43_027327, O6P43_001481, O6P43_001539, O6P43_019718, O6P43_019719, O6P43_029696, O6P43_030270, O6P43_031533, O6P43_006373, O6P43_015227, O6P43_006600, O6P43_023445.
3. 1-Phosphatidyl-D-myo-inositol 4,5-bisphosphate => D-myo-Inositol 1,4,5-trisphosphate. 1-Phosphatidyl-D-myo-inositol 4,5-bisphosphate + H2O <=> D-myo-Inositol 1,4,5-trisphosphate + 1,2-Diacyl-sn-glycerol (R03435, EC 3.1.4.11). Catalysed by phosphatidylinositol phospholipase C, delta: O6P43_020198, O6P43_020200, O6P43_020348, O6P43_020350, O6P43_013858, O6P43_013861, O6P43_014047, O6P43_014048.
4. D-myo-Inositol 1,4,5-trisphosphate => 1D-myo-Inositol 1,3,4,5-tetrakisphosphate. Reaction R03433. No gene is listed for this step.

[Further reactions]
  1D-myo-Inositol 1,3,4-trisphosphate => D-myo-Inositol 3,4-bisphosphate. 1D-myo-Inositol 1,3,4-trisphosphate + H2O <=> D-myo-Inositol 3,4-bisphosphate + Orthophosphate (R03427, EC 3.1.3.57). Catalysed by 3'(2'), 5'-bisphosphate nucleotidase / inositol polyphosphate 1-phosphatase: O6P43_013409.
  1D-myo-Inositol 3-phosphate => myo-Inositol. 1D-myo-Inositol 3-phosphate + H2O <=> myo-Inositol + Orthophosphate (R01187, EC 3.1.3.25). Catalysed by myo-inositol-1(or 4)-monophosphatase: O6P43_013274; inositol-phosphate phosphatase / L-galactose 1-phosphate phosphatase: O6P43_012012, O6P43_031329; inositol-phosphate phosphatase / L-galactose 1-phosphate phosphatase / histidinol-phosphatase: O6P43_001872, O6P43_011566.
  1-Phosphatidyl-D-myo-inositol => Inositol 1-phosphate. 1-Phosphatidyl-D-myo-inositol + H2O <=> Inositol 1-phosphate + 1,2-Diacyl-sn-glycerol (R03332, EC 3.1.4.11, 3.1.4.3). Catalysed by phospholipase C: O6P43_023562, O6P43_020328, O6P43_020978, O6P43_030713, O6P43_014712; phosphatidylinositol phospholipase C, delta: O6P43_020198, O6P43_020200, O6P43_020348, O6P43_020350, O6P43_013858, O6P43_013861, O6P43_014047, O6P43_014048.
  Inositol 1-phosphate => myo-Inositol. Inositol 1-phosphate + H2O <=> myo-Inositol + Orthophosphate (R01185, EC 3.1.3.25). Catalysed by myo-inositol-1(or 4)-monophosphatase: O6P43_013274; inositol-phosphate phosphatase / L-galactose 1-phosphate phosphatase: O6P43_012012, O6P43_031329; inositol-phosphate phosphatase / L-galactose 1-phosphate phosphatase / histidinol-phosphatase: O6P43_001872, O6P43_011566.
  3-Oxopropanoate => Acetyl-CoA. 3-Oxopropanoate + CoA + NAD+ <=> Acetyl-CoA + CO2 + NADH + H+ (R00705, EC 1.2.1.18, 1.2.1.27). Catalysed by malonate-semialdehyde dehydrogenase (acetylating) / methylmalonate-semialdehyde dehydrogenase: O6P43_025198, O6P43_012446, O6P43_012448, O6P43_031680.
  3-Oxopropanoate => Acetyl-CoA. 3-Oxopropanoate + CoA + NADP+ <=> Acetyl-CoA + CO2 + NADPH + H+ (R00706, EC 1.2.1.18). Catalysed by malonate-semialdehyde dehydrogenase (acetylating) / methylmalonate-semialdehyde dehydrogenase: O6P43_025198, O6P43_012446, O6P43_012448, O6P43_031680.
  Glycerone phosphate => D-Glyceraldehyde 3-phosphate. D-Glyceraldehyde 3-phosphate <=> Glycerone phosphate (R01015, EC 5.3.1.1). Catalysed by triosephosphate isomerase (TIM): O6P43_009328, O6P43_028228, O6P43_028229, O6P43_011499, O6P43_005670.
  myo-Inositol => D-Glucuronate. myo-Inositol + Oxygen <=> D-Glucuronate + H2O (R01184, EC 1.13.99.1). Catalysed by inositol oxygenase: O6P43_007838, O6P43_018249, O6P43_025151, O6P43_026028, O6P43_001768, O6P43_003934, O6P43_033327.
  myo-Inositol => 1-Phosphatidyl-D-myo-inositol. CDP-diacylglycerol + myo-Inositol <=> CMP + 1-Phosphatidyl-D-myo-inositol (R01802, EC 2.7.8.11). Catalysed by CDP-diacylglycerol--inositol 3-phosphatidyltransferase: O6P43_002129, O6P43_011448.
  1-Phosphatidyl-D-myo-inositol => 1-Phosphatidyl-1D-myo-inositol 3-phosphate. ATP + 1-Phosphatidyl-D-myo-inositol <=> ADP + 1-Phosphatidyl-1D-myo-inositol 3-phosphate (R03362, EC 2.7.1.137). Catalysed by phosphatidylinositol 3-kinase: O6P43_033174.
  1-Phosphatidyl-1D-myo-inositol 3-phosphate => 1-Phosphatidyl-D-myo-inositol. 1-Phosphatidyl-1D-myo-inositol 3-phosphate + H2O <=> 1-Phosphatidyl-D-myo-inositol + Orthophosphate (R03363, EC 3.1.3.67). Catalysed by phosphatidylinositol-3,4,5-trisphosphate 3-phosphatase and dual-specificity protein phosphatase PTEN: O6P43_033855, O6P43_011754, O6P43_004433, O6P43_031059.
  Phosphatidylinositol-3,4,5-trisphosphate => 1-Phosphatidyl-D-myo-inositol 4,5-bisphosphate. Phosphatidylinositol-3,4,5-trisphosphate + H2O <=> 1-Phosphatidyl-D-myo-inositol 4,5-bisphosphate + Orthophosphate (R04513, EC 3.1.3.67). Catalysed by phosphatidylinositol-3,4,5-trisphosphate 3-phosphatase and dual-specificity protein phosphatase PTEN: O6P43_033855, O6P43_011754, O6P43_004433, O6P43_031059.
  1-Phosphatidyl-D-myo-inositol 4,5-bisphosphate => 1-Phosphatidyl-1D-myo-inositol 4-phosphate. 1-Phosphatidyl-D-myo-inositol 4,5-bisphosphate + H2O <=> 1-Phosphatidyl-1D-myo-inositol 4-phosphate + Orthophosphate (R04404, EC 3.1.3.36). Catalysed by inositol polyphosphate 5-phosphatase INPP5B/F: O6P43_008444.
  1-Phosphatidyl-1D-myo-inositol 3-phosphate => 1-Phosphatidyl-1D-myo-inositol 3,5-bisphosphate. ATP + 1-Phosphatidyl-1D-myo-inositol 3-phosphate <=> ADP + 1-Phosphatidyl-1D-myo-inositol 3,5-bisphosphate (R05802, EC 2.7.1.150). Catalysed by 1-phosphatidylinositol-3-phosphate 5-kinase: O6P43_008023, O6P43_025818, O6P43_027483, O6P43_018470, O6P43_003783, O6P43_004115, O6P43_021975, O6P43_032624.
  1-Phosphatidyl-1D-myo-inositol 3,5-bisphosphate => 1-Phosphatidyl-1D-myo-inositol 5-phosphate. 1-Phosphatidyl-1D-myo-inositol 3,5-bisphosphate + H2O <=> 1-Phosphatidyl-1D-myo-inositol 5-phosphate + Orthophosphate (R10928, EC 3.1.3.95). Catalysed by myotubularin-related protein 1/2: O6P43_008702, O6P43_004947.
  Phosphatidylinositol-3,4,5-trisphosphate => 1-Phosphatidyl-1D-myo-inositol 3,4-bisphosphate. Phosphatidylinositol-3,4,5-trisphosphate + H2O <=> 1-Phosphatidyl-1D-myo-inositol 3,4-bisphosphate + Orthophosphate (R09827, EC 3.1.3.36). Catalysed by inositol polyphosphate 5-phosphatase INPP5B/F: O6P43_008444.
  1-Phosphatidyl-1D-myo-inositol 3,5-bisphosphate => 1-Phosphatidyl-1D-myo-inositol 3-phosphate. 1-Phosphatidyl-1D-myo-inositol 3,5-bisphosphate + H2O <=> 1-Phosphatidyl-1D-myo-inositol 3-phosphate + Orthophosphate (R12124, EC 3.1.3.-). Catalysed by phosphatidylinositol 3,5-bisphosphate 5-phosphatase: O6P43_034494, O6P43_023567, O6P43_027495, O6P43_018451, O6P43_029992.
  1-Phosphatidyl-1D-myo-inositol 4-phosphate => 1-Phosphatidyl-D-myo-inositol. 1-Phosphatidyl-1D-myo-inositol 4-phosphate + H2O <=> 1-Phosphatidyl-D-myo-inositol + Orthophosphate (R11680, EC 3.1.3.-). Catalysed by phosphatidylinositol 4-phosphatase: O6P43_016590, O6P43_024951, O6P43_033524.
  myo-Inositol => 1D-myo-Inositol 3-phosphate. ATP + myo-Inositol <=> ADP + 1D-myo-Inositol 3-phosphate (R07279, EC 2.7.1.64). Catalysed by 1D-myo-inositol 3-kinase: O6P43_020335, O6P43_014040.
  1D-myo-Inositol 1,4-bisphosphate => myo-Inositol 4-phosphate. 1D-myo-Inositol 1,4-bisphosphate + H2O <=> myo-Inositol 4-phosphate + Orthophosphate (R03393, EC 3.1.3.57). Catalysed by 3'(2'), 5'-bisphosphate nucleotidase / inositol polyphosphate 1-phosphatase: O6P43_013409.
  myo-Inositol 4-phosphate => myo-Inositol. myo-Inositol 4-phosphate + H2O <=> myo-Inositol + Orthophosphate (R01186, EC 3.1.3.25). Catalysed by myo-inositol-1(or 4)-monophosphatase: O6P43_013274; inositol-phosphate phosphatase / L-galactose 1-phosphate phosphatase: O6P43_012012, O6P43_031329; inositol-phosphate phosphatase / L-galactose 1-phosphate phosphatase / histidinol-phosphatase: O6P43_001872, O6P43_011566.
  D-myo-Inositol 1,4,5-trisphosphate => 1D-myo-Inositol 1,4,5,6-tetrakisphosphate. ATP + D-myo-Inositol 1,4,5-trisphosphate <=> ADP + 1D-myo-Inositol 1,4,5,6-tetrakisphosphate (R05800, EC 2.7.1.151). Catalysed by inositol-polyphosphate multikinase: O6P43_020727, O6P43_014478.
  1D-myo-Inositol 1,4,5,6-tetrakisphosphate => 1D-myo-Inositol 1,3,4,5,6-pentakisphosphate. ATP + 1D-myo-Inositol 1,4,5,6-tetrakisphosphate <=> ADP + 1D-myo-Inositol 1,3,4,5,6-pentakisphosphate (R05801, EC 2.7.1.151). Catalysed by inositol-polyphosphate multikinase: O6P43_020727, O6P43_014478.
  1D-myo-Inositol 1,3,4,5-tetrakisphosphate => D-myo-Inositol 1,4,5-trisphosphate. 1D-myo-Inositol 1,3,4,5-tetrakisphosphate + H2O <=> D-myo-Inositol 1,4,5-trisphosphate + Orthophosphate (R03434, EC 3.1.3.62). Catalysed by multiple inositol-polyphosphate phosphatase / 2,3-bisphosphoglycerate 3-phosphatase: O6P43_020161, O6P43_013813.
  1D-myo-Inositol 1,3,4-trisphosphate => 1D-myo-Inositol 1,3,4,5-tetrakisphosphate. ATP + 1D-myo-Inositol 1,3,4-trisphosphate <=> ADP + 1D-myo-Inositol 1,3,4,5-tetrakisphosphate (R03428, EC 2.7.1.159). Catalysed by inositol-1,3,4-trisphosphate 5/6-kinase / inositol-tetrakisphosphate 1-kinase: O6P43_025140, O6P43_011850, O6P43_030865, O6P43_031156, O6P43_015457, O6P43_022709, O6P43_033338; inositol-1,3,4-trisphosphate 5/6-kinase: O6P43_023723, O6P43_002495.
  1D-myo-Inositol 3,4,5,6-tetrakisphosphate <=> 1D-myo-Inositol 1,3,4,5,6-pentakisphosphate. ATP + 1D-myo-Inositol 3,4,5,6-tetrakisphosphate <=> ADP + 1D-myo-Inositol 1,3,4,5,6-pentakisphosphate (R03479, EC 2.7.1.134). Catalysed by inositol-1,3,4-trisphosphate 5/6-kinase / inositol-tetrakisphosphate 1-kinase: O6P43_025140, O6P43_011850, O6P43_030865, O6P43_031156, O6P43_015457, O6P43_022709, O6P43_033338.
  D-Glucose 6-phosphate <=> 1D-myo-Inositol 3-phosphate (R07324, EC 5.5.1.4). Catalysed by myo-inositol-1-phosphate synthase: O6P43_030446, O6P43_023229.

The pathway described above: Inositol phosphate metabolism - Quillaja saponaria (soapbark tree)
KEGG pathway qsa00562
Class: Metabolism > Carbohydrate metabolism

[Modules complete in this genome]
  Inositol phosphate metabolism, Ins(1,3,4)P3 => phytate (M00132)
  UDP-GlcA biosynthesis, myo-inositol => GlcA => UDP-GlcA (M00994)
